N(7)-methylguanine-tRNA biosynthesis in Caballeronia choica

Class: tRNA modification. Proteins placed by automatic annotation (unreviewed entries).

Member: tRNA (guanine(46)-N(7))-methyltransferase (EC 2.1.1.33). Genes: trmB (AWB68_02147, A0A158HMX3)
  guanosine(46) in tRNA + S-adenosyl-L-methionine = N(7)-methylguanosine(46) in tRNA + S-adenosyl-L-homocysteine [RHEA:42708]
